One subsystem of Gut microbiome atlas model msp_0892, a genome-scale metabolic model of unclassified Lachnospiraceae (metagenomic species pangenome msp_0892): 12 reactions.
The model file names no subsystems; reactions are grouped by the subsystem or pathway that their identifiers have in BiGG, VMH, KEGG or MetaCyc, so a group may be only a fragment of its pathway.

- NADPH + D-Glucose + H+ -> NADP + Sorbitol in the cytosol. alpha-D-Glucose:NADP+ 1-oxidoreductase (EC 1.1.1.21), no gene assigned.
- NAD + Sorbitol <-> NADH + H+ + D-Fructose in the cytosol. D-Glucitol:NAD+ 2-oxidoreductase (EC 1.1.1.14, 1.1.1.15), no gene assigned.
- H+ + D-Fructose + Protein N-pros-phosphohistidine -> D-fructose-1-phosphate + Protein histidine in the cytosol. Protein-N(pai)-phosphohistidine:sugar N(pai)-phosphotransferase (EC 2.7.1.69), no gene assigned.
- ATP + D-fructose-1-phosphate -> ADP + D-fructose-1,6-bisphosphate in the cytosol. ATP:D-fructose-1-phosphate 6-phosphotransferase (EC 2.7.1.56), no gene assigned.
- D-fructose-1-phosphate -> Glycerone-phosphate + D-Glyceraldehyde in the cytosol. D-Fructose 1-phosphate D-glyceraldehyde-3-phosphate-lyase (EC 4.1.2.13), no gene assigned.
- L-Fuculose1-phosphate <-> Glycerone-phosphate + L-Lactaldehyde in the cytosol. L-Fuculose-1-phosphate lactaldehyde-lyase (EC 4.1.2.17), no gene assigned.
- H+ + Sorbitol + Protein N-pros-phosphohistidine -> Sorbitol 6-phosphate + Protein histidine in the cytosol. Protein-N(pai)-phosphohistidine:sugar N(pai)-phosphotransferase (EC 2.7.1.69), no gene assigned.
- ATP + L-Fucose <-> ADP + L-Fucose 1-phosphate in the cytosol. ATP:6-deoxy-L-galactose 1-phosphotransferase (EC 2.7.1.52), no gene assigned.
- ATP + D-Allose -> ADP + D-Allose 6-phosphate in the cytosol. ATP:D-allose 6-phosphotransferase (EC 2.7.1.55), no gene assigned.
- H+ + D-Mannose + Protein N-pros-phosphohistidine -> D-mannose-6-phosphate + Protein histidine in the cytosol. Protein-N(pai)-phosphohistidine:sugar N(pai)-phosphotransferase (EC 2.7.1.69), no gene assigned.
- D-mannose-6-phosphate <-> D-Mannose1-phosphate in the cytosol. D-Mannose 6-phosphate 1,6-phosphomutase (EC 5.4.2.8), no gene assigned.
- GTP + D-Mannose1-phosphate <-> PPi + GDP-mannose in the cytosol. GTP:alpha-D-mannose-1-phosphate guanylyltransferase (EC 2.7.7.13), no gene assigned.

Subsystem: Fructose and mannose metabolism